# Ubiquitin mediated proteolysis - Armigeres subalbatus
KEGG pathway asua04120
Organism: Armigeres subalbatus (Eukaryotes > Animals > Insects > Diptera)
The steps and any description are KEGG's general ones. This genome's genes are matched to them by orthology.
Class: Genetic Information Processing > Folding, sorting and degradation

Genes
134219874: polyubiquitin-C-like [K08770]
134222519: polyubiquitin-C isoform X1 [K08770]
RpL40 (134213830): ubiquitin-ribosomal protein eL40 fusion protein [K02927]
RpS27A (134212001): ubiquitin-ribosomal protein eS31 fusion protein [K02977]
134222530: uncharacterized protein LOC134222530 [K02977]
Uba1 (134224829): ubiquitin-like modifier-activating enzyme 1 [K03178; EC 6.2.1.45]
Aos1 (134225887): SUMO-activating enzyme subunit 1 [K10684; EC 6.2.1.45]
Uba2 (134212287): SUMO-activating enzyme subunit 2 [K10685; EC 6.2.1.45]
Uba3 (134214874): nedd8-activating enzyme E1 catalytic subunit [K10686; EC 6.2.1.64]
Ubc6 (134228117): ubiquitin-conjugating enzyme E2-17 kDa [K10573; EC 2.3.2.23]
vih (134209663): ubiquitin-conjugating enzyme E2 C [K06688; EC 2.3.2.23]
eff (134205606): ubiquitin-conjugating enzyme E2-17 kDa [K06689; EC 2.3.2.23]
Ubc2 (134213794): ubiquitin-conjugating enzyme E2 E1 isoform X1 [K20217; EC 2.3.2.23]
134225988: ubiquitin-conjugating enzyme E2 E1-like [K20217; EC 2.3.2.23]
134221007: NEDD8-conjugating enzyme UBE2F-like [K10687; EC 2.3.2.34]
Ube2g1 (134224287): ubiquitin-conjugating enzyme E2 G1 isoform X1 [K10575; EC 2.3.2.23]
Ubc7 (134207540): ubiquitin-conjugating enzyme E2 G2 [K04555; EC 2.3.2.23]
UbcE2H (134206807): ubiquitin-conjugating enzyme E2 H [K10576; EC 2.3.2.23]
lwr (134206532): SUMO-conjugating enzyme UBC9-B [K10577]
134210821: ubiquitin-conjugating enzyme E2 J2 [K04554; EC 2.3.2.23]
Ubc4 (134210960): ubiquitin-conjugating enzyme E2-22 kDa [K04649; EC 2.3.2.23]
134225027: ubiquitin-conjugating enzyme E2 L3-like [K04552; EC 2.3.2.23]
UbcE2M (134210413): NEDD8-conjugating enzyme Ubc12 [K10579; EC 2.3.2.34]
134211062: ubiquitin-conjugating enzyme E2 N [K10580; EC 2.3.2.23]
134205116: (E3-independent) E2 ubiquitin-conjugating enzyme [K10581; EC 2.3.2.24]
134212850: ubiquitin-conjugating enzyme E2Q-like protein 1 [K10582; EC 2.3.2.23]
134224648: ubiquitin-conjugating enzyme E2 Q2 [K10582; EC 2.3.2.23]
134203521: ubiquitin-conjugating enzyme E2 R2-like [K02207; EC 2.3.2.23]
134211938: ubiquitin-conjugating enzyme E2 R2-like [K02207; EC 2.3.2.23]
134210281: ubiquitin-conjugating enzyme E2 W isoform X1 [K10688; EC 2.3.2.23, 2.3.2.25]
Bruce (134203045): baculoviral IAP repeat-containing protein 6 isoform X1 [K10586; EC 2.3.2.23]
Ube3a (134224793): ubiquitin-protein ligase E3A isoform X1 [K10587; EC 2.3.2.26]
134210940: ubiquitin-protein ligase E3B [K10588; EC 2.3.2.26]
134225559: ubiquitin-protein ligase E3C [K10589; EC 2.3.2.26]
Smurf (134224306): E3 ubiquitin-protein ligase SMURF2 [K04678; EC 2.3.2.26]
Su(dx) (134213343): E3 ubiquitin-protein ligase Su(dx) [K05633; EC 2.3.2.26]
ctrip (134223273): E3 ubiquitin-protein ligase TRIP12 [K10590; EC 2.3.2.26]
134205829: E3 ubiquitin-protein ligase Nedd-4-like isoform X1 [K10591; EC 2.3.2.26]
134207036: E3 ubiquitin-protein ligase Nedd-4-like [K10591; EC 2.3.2.26]
134219562: E3 ubiquitin-protein ligase Nedd-4-like isoform X1 [K10591; EC 2.3.2.26]
hyd (134225842): E3 ubiquitin-protein ligase hyd isoform X1 [K10593; EC 2.3.2.26]
HERC2 (134226420): probable E3 ubiquitin-protein ligase HERC2 [K10595; EC 2.3.2.26]
Herc4 (134210598): probable E3 ubiquitin-protein ligase HERC4 isoform X1 [K10615; EC 2.3.2.26]
Ube4A (134224582): ubiquitin conjugation factor E4 A [K10596; EC 2.3.2.27]
134202627: ubiquitin conjugation factor E4 B-like [K10597; EC 2.3.2.27]
134224873: ubiquitin conjugation factor E4 B-like [K10597; EC 2.3.2.27]
STUB1 (134212716): E3 ubiquitin-protein ligase CHIP [K09561; EC 2.3.2.27]
134225464: RING-type E3 ubiquitin-protein ligase PPIL2 [K10598; EC 5.2.1.8]
134208182: pre-mRNA-processing factor 19-like [K10599; EC 2.3.2.27]
Prp19 (134215030): pre-mRNA-processing factor 19 [K10599; EC 2.3.2.27]
134205458: RING finger protein 37 [K10600; EC 2.3.2.27]
Cbl (134208844): E3 ubiquitin-protein ligase CBL-B isoform X1 [K04707; EC 2.3.2.27]
134214968: E3 ubiquitin-protein ligase parkin-like [K04556; EC 2.3.2.31]
134214975: E3 ubiquitin-protein ligase parkin-like [K04556; EC 2.3.2.31]
sina (134211157): E3 ubiquitin-protein ligase sina [K04506; EC 2.3.2.27]
134225182: E3 ubiquitin-protein ligase COP1-like isoform X1 [K10143; EC 2.3.2.27]
Rchy1 (134213132): RING finger and CHY zinc finger domain-containing protein 1 [K10144; EC 2.3.2.27]
Diap2 (134224003): death-associated inhibitor of apoptosis 2 [K16060]
Diap1 (134217555): death-associated inhibitor of apoptosis 1 [K16061]
Su(var)2-10 (134211848): E3 SUMO-protein ligase PIAS2 isoform X1 [K04706; EC 2.3.2.-]
sip3 (134205237): E3 ubiquitin-protein ligase HRD1 [K10601; EC 2.3.2.27]
Fancl (134222361): E3 ubiquitin-protein ligase Fancl [K10606; EC 2.3.2.27]
134211846: GATA zinc finger domain-containing protein 14-like isoform X1 [K10608; EC 2.3.2.27]
134217225: uncharacterized protein LOC134217225 [K10608; EC 2.3.2.27]
134218106: uncharacterized protein LOC134218106 [K10608; EC 2.3.2.27]
134220198: E3 ubiquitin-protein ligase TRIM37-like isoform X1 [K10608; EC 2.3.2.27]
134227068: E3 ubiquitin-protein ligase TRIM37-like [K10608; EC 2.3.2.27]
134209161: RING-box protein 1A [K03868; EC 2.3.2.32]
134209169: RING-box protein 1A [K03868; EC 2.3.2.32]
Cul1 (134211990): cullin-1 isoform X1 [K03347]
134218119: cullin-1-like [K03347]
134205635: S-phase kinase-associated protein 1-like [K03094]
134215605: S-phase kinase-associated protein 1-like [K03094]
134216739: S-phase kinase-associated protein 1-like [K03094]
134216757: S-phase kinase-associated protein 1-like [K03094]
134216763: S-phase kinase-associated protein 1-like [K03094]
134219466: S-phase kinase-associated protein 1-like [K03094]
slmb (134221141): beta-TrCP [K03362]
Skp2 (134222110): S-phase kinase-associated protein 2 isoform X1 [K03875]
ago (134211447): F-box/WD repeat-containing protein 7 isoform X1 [K10260]
Cul2 (134225253): cullin-2 [K03870]
EloC (134224148): elongin-C [K03872]
EloB (134223398): elongin-B [K03873]
Vhl (134221271): protein Vhl [K03871]
Cul3 (134213019): cullin-3 isoform X1 [K03869]
Keap1 (134223610): kelch-like ECH-associated protein 1B [K10456]
134205775: kelch-like protein 9 isoform X1 [K10447]
RhoBTB (134210787): rho-related BTB domain-containing protein 1 isoform X1 [K07868]
Cul4 (134217916): cullin-4A [K10609]
pic (134205152): DNA damage-binding protein 1 [K10610]
134216242: DET1 homolog [K10571]
abo (134225869): DET1 homolog [K10571]
134203555: RING-box protein 2-like [K10611]
134210974: RING-box protein 2-like isoform X1 [K10611]
Cul5 (134227124): cullin-5 [K10612]
lmgA (134213398): anaphase-promoting complex subunit 11 [K03358]
morula (134211122): anaphase-promoting complex subunit 2 [K03349]
fzy (134213763): cell division cycle protein 20 homolog [K03363]
cort (134223811): protein cortex isoform X1 [K03363]
fzr (134224635): fizzy-related protein homolog [K03364]
shtd (134205496): anaphase-promoting complex subunit 1 [K03348]
Cdc27 (134217893): cell division cycle protein 27 homolog [K03350]
APC4 (134204993): anaphase-promoting complex subunit 4 isoform X1 [K03351]
ida (134210173): anaphase-promoting complex subunit 5 [K03352]
Cdc16 (134220083): cell division cycle protein 16 homolog [K03353]
APC7 (134219566): anaphase-promoting complex subunit 7 [K03354]
Cdc23 (134212975): cell division cycle protein 23 homolog [K03355]
APC10 (134227113): anaphase-promoting complex subunit 10 [K03357]
134211724: anaphase-promoting complex subunit 13 [K12456]
134208689: anaphase-promoting complex subunit 15 [K25228]
